L-isoleucine biosynthesis in Companilactobacillus tucceti DSM 20183

Class: Amino-acid biosynthesis. Proteins placed by automatic annotation (unreviewed entries).

Sub-pathway: L-isoleucine from 2-oxobutanoate
Step 4 of 4: branched-chain-amino-acid transaminase (EC 2.6.1.42). Genes: FC72_GL001521 (A0A0R1JAV3)
  L-leucine + 2-oxoglutarate = 4-methyl-2-oxopentanoate + L-glutamate [RHEA:18321]
  L-valine + 2-oxoglutarate = 3-methyl-2-oxobutanoate + L-glutamate [RHEA:24813]
  L-isoleucine + 2-oxoglutarate = (S)-3-methyl-2-oxopentanoate + L-glutamate [RHEA:24801]
